GMP biosynthesis in Oceanisphaera arctica

Class: Purine metabolism. Proteins placed by automatic annotation (unreviewed entries).

Sub-pathway: GMP from XMP (L-Gln route)
Step 1 of 1: GMP synthase (glutamine-hydrolyzing) (EC 6.3.5.2). Genes: guaA (UN63_07030, A0A2P5TMX2)
  XMP + L-glutamine + ATP + H2O = GMP + L-glutamate + AMP + diphosphate + 2 H(+) [RHEA:11680]
